Pathway: Alanine, aspartate and glutamate metabolism - Dichomitus squalens
KEGG pathway dsq00250
Organism: Dichomitus squalens (Eukaryotes > Fungi > Basidiomycetes > Agaricomycetes)
Derived from the reference map by orthology, which does not show that the pathway is active here.
Class: Metabolism > Amino acid metabolism

GABA (gamma-Aminobutyrate) shunt (module M00027, complete in this genome)
1) L-Glutamate => 4-Aminobutanoate. L-Glutamate <=> 4-Aminobutanoate + CO2 (R00261, EC 4.1.1.15). Catalysed by glutamate decarboxylase: DICSQDRAFT_165380.
2) 4-Aminobutanoate <=> Succinate semialdehyde. 4-Aminobutanoate + 2-Oxoglutarate <=> Succinate semialdehyde + L-Glutamate (R01648, EC 2.6.1.19). Catalysed by 4-aminobutyrate aminotransferase: DICSQDRAFT_144174.
3) Succinate semialdehyde => Succinate. Succinate semialdehyde + NAD+ + H2O <=> Succinate + NADH + H+ (R00713, EC 1.2.1.16). Catalysed by succinate-semialdehyde dehydrogenase / glutarate-semialdehyde dehydrogenase: DICSQDRAFT_184243, DICSQDRAFT_139660. Alternatively: Succinate semialdehyde + NADP+ + H2O <=> Succinate + NADPH + H+ (R00714, EC 1.2.1.16, 1.2.1.79). Catalysed by succinate-semialdehyde dehydrogenase / glutarate-semialdehyde dehydrogenase: DICSQDRAFT_184243, DICSQDRAFT_139660.

Further reactions
* L-Glutamate <=> Ammonia + 2-Oxoglutarate. L-Glutamate + NAD+ + H2O <=> 2-Oxoglutarate + Ammonia + NADH + H+ (R00243, EC 1.4.1.2). Catalysed by glutamate dehydrogenase: DICSQDRAFT_161738.
* L-Glutamine + 2-Oxoglutarate => L-Glutamate. 2 L-Glutamate + NAD+ <=> L-Glutamine + 2-Oxoglutarate + NADH + H+ (R00093, EC 1.4.1.14). Catalysed by glutamate synthase (NADH): DICSQDRAFT_177406.
* L-Glutamate => L-Glutamine. ATP + L-Glutamate + Ammonia <=> ADP + Orthophosphate + L-Glutamine (R00253, EC 6.3.1.2). Catalysed by glutamine synthetase: DICSQDRAFT_60969, DICSQDRAFT_152093.
* L-Glutamine => Ammonia + L-Glutamate. L-Glutamine + H2O <=> L-Glutamate + Ammonia (R00256, EC 6.3.5.5). Catalysed by carbamoyl-phosphate synthase large subunit: DICSQDRAFT_183129; carbamoyl-phosphate synthase small subunit: DICSQDRAFT_166160; carbamoyl-phosphate synthase / aspartate carbamoyltransferase: DICSQDRAFT_87297.
* L-Glutamine => Carbamoyl phosphate. 2 ATP + L-Glutamine + HCO3- + H2O <=> 2 ADP + Orthophosphate + L-Glutamate + Carbamoyl phosphate (R00575, EC 6.3.5.5). Catalysed by carbamoyl-phosphate synthase large subunit: DICSQDRAFT_183129; carbamoyl-phosphate synthase small subunit: DICSQDRAFT_166160; carbamoyl-phosphate synthase / aspartate carbamoyltransferase: DICSQDRAFT_87297.
* 2-Oxoglutaramate => 2-Oxoglutarate. 2-Oxoglutaramate + H2O <=> 2-Oxoglutarate + Ammonia (R00269, EC 3.5.1.3). Catalysed by omega-amidase: DICSQDRAFT_135491.
* L-Glutamine => D-Glucosamine 6-phosphate. L-Glutamine + D-Fructose 6-phosphate <=> L-Glutamate + D-Glucosamine 6-phosphate (R00768, EC 2.6.1.16). Catalysed by glutamine---fructose-6-phosphate transaminase (isomerizing): DICSQDRAFT_181912.
* L-Glutamine => 5-Phosphoribosylamine. 5-Phosphoribosylamine + Diphosphate + L-Glutamate <=> L-Glutamine + 5-Phospho-alpha-D-ribose 1-diphosphate + H2O (R01072, EC 2.4.2.14). Catalysed by amidophosphoribosyltransferase: DICSQDRAFT_98372.
* (S)-1-Pyrroline-5-carboxylate <=> L-Glutamate. (S)-1-Pyrroline-5-carboxylate + NAD+ + 2 H2O <=> L-Glutamate + NADH + H+ (R00707, EC 1.2.1.88). Catalysed by 1-pyrroline-5-carboxylate dehydrogenase: DICSQDRAFT_135846.
* (S)-1-Pyrroline-5-carboxylate <=> L-Glutamate. (S)-1-Pyrroline-5-carboxylate + NADP+ + 2 H2O <=> L-Glutamate + NADPH + H+ (R00708, EC 1.2.1.88). Catalysed by 1-pyrroline-5-carboxylate dehydrogenase: DICSQDRAFT_135846.
* L-Alanine <=> Pyruvate. L-Alanine + 2-Oxoglutarate <=> Pyruvate + L-Glutamate (R00258, EC 2.6.1.2). Catalysed by alanine transaminase: DICSQDRAFT_138337.
* L-Alanine => Pyruvate. L-Alanine + Glyoxylate <=> Pyruvate + Glycine (R00369, EC 2.6.1.44). Catalysed by alanine-glyoxylate transaminase / serine-glyoxylate transaminase / serine-pyruvate transaminase: DICSQDRAFT_144832.
* 2-Oxosuccinamate => Oxaloacetate. 2-Oxosuccinamate + H2O <=> Oxaloacetate + Ammonia (R00348, EC 3.5.1.3). Catalysed by omega-amidase: DICSQDRAFT_135491.
* L-Aspartate <=> Oxaloacetate. L-Aspartate + 2-Oxoglutarate <=> Oxaloacetate + L-Glutamate (R00355, EC 2.6.1.1). Catalysed by aspartate aminotransferase, cytoplasmic: DICSQDRAFT_177399; aspartate aminotransferase, mitochondrial: DICSQDRAFT_47211.
* L-Asparagine => L-Aspartate. L-Asparagine + H2O <=> L-Aspartate + Ammonia (R00485, EC 3.5.1.1). Catalysed by L-asparaginase / beta-aspartyl-peptidase: DICSQDRAFT_155788.
* L-Aspartate <=> L-Asparagine. ATP + L-Aspartate + L-Glutamine + H2O <=> AMP + Diphosphate + L-Asparagine + L-Glutamate (R00578, EC 6.3.5.4). Catalysed by asparagine synthase (glutamine-hydrolysing): DICSQDRAFT_77955.
* L-Aspartate => N6-(1,2-Dicarboxyethyl)-AMP. GTP + IMP + L-Aspartate <=> GDP + Orthophosphate + N6-(1,2-Dicarboxyethyl)-AMP (R01135, EC 6.3.4.4). Catalysed by adenylosuccinate synthase: DICSQDRAFT_143693.
* N6-(1,2-Dicarboxyethyl)-AMP => Fumarate. N6-(1,2-Dicarboxyethyl)-AMP <=> Fumarate + AMP (R01083, EC 4.3.2.2). Catalysed by adenylosuccinate lyase: DICSQDRAFT_162779.
* L-Aspartate => N-Carbamoyl-L-aspartate. Carbamoyl phosphate + L-Aspartate <=> Orthophosphate + N-Carbamoyl-L-aspartate (R01397, EC 2.1.3.2). Catalysed by carbamoyl-phosphate synthase / aspartate carbamoyltransferase: DICSQDRAFT_87297.
* L-Aspartate => N-(L-Arginino)succinate. ATP + L-Citrulline + L-Aspartate <=> AMP + Diphosphate + N-(L-Arginino)succinate (R01954, EC 6.3.4.5). Catalysed by argininosuccinate synthase: DICSQDRAFT_107820.
* N-(L-Arginino)succinate => Fumarate. N-(L-Arginino)succinate <=> Fumarate + L-Arginine (R01086, EC 4.3.2.1). Catalysed by argininosuccinate lyase: DICSQDRAFT_50012.

Modules complete in this genome
* GABA (gamma-Aminobutyrate) shunt (M00027)
